# Coenzyme metabolism > iron-sulfur cluster assembly machinery > plastidial SUF system > assembly phase > SUF-BCD scaffold complex > component SUF-D

Organism: Tarenaya hassleriana
Source: MapMan bin assignment (PLAZA 5.0)

Genes assigned to this bin (2):
- THA.LOC104814434
- THA.LOC104807962

Identifier: 7.11.1.1.1.3
Parent bin: Coenzyme metabolism > iron-sulfur cluster assembly machinery > plastidial SUF system > assembly phase > SUF-BCD scaffold complex
